# Oxidative phosphorylation - Conexibacter woesei
KEGG pathway cwo00190
Organism: Conexibacter woesei (Prokaryotes > Bacteria > Actinomycetota > Conexibacter)
Derived from the reference map by orthology, which does not show that the pathway is active here.
Class: Metabolism > Energy metabolism

Reactions:
- Succinate + Quinone => Fumarate + Hydroquinone. Quinone + Succinate <=> Hydroquinone + Fumarate (R02164, EC 1.3.5.1). Catalysed by succinate dehydrogenase flavoprotein subunit: Cwoe_5261, Cwoe_5284; succinate dehydrogenase iron-sulfur subunit: Cwoe_5260, Cwoe_5285; succinate dehydrogenase cytochrome b subunit: Cwoe_5262, Cwoe_5286.
- Ubiquinone + NADH + H+ => Ubiquinol + NAD+. Ubiquinone + NADH + H+ + 4 H+ <=> Ubiquinol + NAD+ + 4 H+ (R11945, EC 7.1.1.2). Catalysed by NADH-quinone oxidoreductase subunit A: Cwoe_1149; NADH-quinone oxidoreductase subunit B: Cwoe_1150; NADH-quinone oxidoreductase subunit C: Cwoe_1151; NADH-quinone oxidoreductase subunit D: Cwoe_1152; NADH-quinone oxidoreductase subunit E: Cwoe_1153; NADH-quinone oxidoreductase subunit F: Cwoe_1154; NADH-quinone oxidoreductase subunit G: Cwoe_1155; NADH-quinone oxidoreductase subunit H: Cwoe_1156; NADH-quinone oxidoreductase subunit I: Cwoe_1157; NADH-quinone oxidoreductase subunit J: Cwoe_1158; NADH-quinone oxidoreductase subunit K: Cwoe_1159; NADH-quinone oxidoreductase subunit L: Cwoe_1160; NADH-quinone oxidoreductase subunit M: Cwoe_1161; NADH-quinone oxidoreductase subunit N: Cwoe_1162.

Other genes on the map:
- Cwoe_2846: FAD-dependent pyridine nucleotide-disulphide oxidoreductase [K03885; EC 1.6.5.9]
- Cwoe_5928: Rieske (2Fe-2S) iron-sulphur domain protein [K03886; EC 7.1.1.8]
- Cwoe_5927: Cytochrome b/b6 domain protein [K03887; EC 7.1.1.8]
- Cwoe_5926: Cytochrome b subunit of the bc complex-like protein [K03888; EC 7.1.1.8]
- Cwoe_1908: protoheme IX farnesyltransferase [K02257; EC 2.5.1.141]
- Cwoe_1900: Cytochrome-c oxidase [K02276; EC 7.1.1.9]
- Cwoe_1902: Cytochrome-c oxidase [K02274; EC 7.1.1.9]
- Cwoe_1909: cytochrome c oxidase, subunit I [K02274; EC 7.1.1.9]
- Cwoe_1903: cytochrome c oxidase, subunit II [K02275; EC 7.1.1.9]
- Cwoe_1910: cytochrome c oxidase, subunit II [K02275; EC 7.1.1.9]
- Cwoe_5475: cytochrome oxidase assembly [K02259; EC 1.17.99.9]
- Cwoe_3723: cytochrome bd ubiquinol oxidase subunit I [K00425; EC 7.1.1.7]
- Cwoe_5030: cytochrome bd ubiquinol oxidase subunit I [K00425; EC 7.1.1.7]
- Cwoe_3724: Cytochrome bd-type quinol oxidase subunit 2-like protein [K00426; EC 7.1.1.7]
- Cwoe_5031: cytochrome d ubiquinol oxidase, subunit II [K00426; EC 7.1.1.7]
- Cwoe_4620: ATP synthase F1, alpha subunit [K02111; EC 7.1.2.2, 7.2.2.1]
- Cwoe_4618: ATP synthase F1, beta subunit [K02112; EC 7.1.2.2, 7.2.2.1]
- Cwoe_4619: ATP synthase F1, gamma subunit [K02115]
- Cwoe_4621: ATP synthase F1, delta subunit [K02113]
- Cwoe_4617: ATP synthase F1, epsilon subunit [K02114]
- Cwoe_4624: ATP synthase F0, A subunit [K02108]
- Cwoe_4622: ATP synthase F0, B subunit [K02109]
- Cwoe_4623: ATP synthase F0, C subunit [K02110]
- Cwoe_1583: Inorganic diphosphatase [K01507; EC 3.6.1.1]
- Cwoe_0973: Polyphosphate kinase [K00937; EC 2.7.4.1]

Modules complete in this genome:
- NADH:quinone oxidoreductase, prokaryotes (M00144)
- Cytochrome bc1 complex respiratory unit (M00151)
- Cytochrome c oxidase, prokaryotes (M00155)
- F-type ATPase, prokaryotes and chloroplasts (M00157)
